One subsystem of EMBL GEMs Planktothrix tepida PCC 9214, a genome-scale metabolic model of Planktothrix tepida PCC 9214: 5 reactions and 1 gene.
The model file names no subsystems; reactions are grouped by the subsystem or pathway that their identifiers have in BiGG, VMH, KEGG or MetaCyc, so a group may be only a fragment of its pathway.

- ATP + CoA + Hexadecanoate (n-C16:0) => AMP + Palmitoyl-CoA (n-C16:0CoA) + Diphosphate in the cytosol. Fatty acid  CoA ligase  hexadecanoate (EC 6.2.1.3), encoded by WP_072717995.1.
- ATP + CoA + Hexadecenoate (n-C16:1) => AMP + Hexadecenoyl-CoA (n-C16:1CoA) + Diphosphate in the cytosol. Fatty acid  CoA ligase  hexadecenoate, encoded by WP_072717995.1.
- ATP + CoA + Octadecanoate (n-C18:0) => AMP + Diphosphate + Stearoyl-CoA (n-C18:0CoA) in the cytosol. Fatty acid  CoA ligase  octadecanoate (EC 6.2.1.3), encoded by WP_072717995.1.
- ATP + CoA + Octadecenoate (n-C18:1) => AMP + Octadecenoyl-CoA (n-C18:1CoA) + Diphosphate in the cytosol. Fatty acid  CoA ligase  octadecenoate, encoded by WP_072717995.1.
- ATP + CoA + Octanoate (n-C8:0) => AMP + Octanoyl-CoA (n-C8:0CoA) + Diphosphate in the cytosol. Fatty-acid--CoA ligase (octanoate) (EC 6.2.1.3), encoded by WP_072717995.1.

Subsystem: Fatty acid activation